ROS detoxification in Psychrobacter glaciei
Subsystem of Psychrobacter_glaciei_S31_bc26_testmultiplegenomes (TheMEMOLab/SalmonMicrobialGenomeAtlas_SMGA), a genome-scale metabolic model of Psychrobacter glaciei. It holds 3 reactions and 5 genes.

1. Superoxide Dismutase (SPODM), EC 1.15.1.1
   2 H+ + 2 superoxide → Hydrogen peroxide + O2  (cytosol)
   Genes: Psychrobacter_glaciei_S31_bc26__testmultiplegenomes.RAST.CDS.515 or Psychrobacter_glaciei_S31_bc26__testmultiplegenomes.RAST.CDS.148

2. hydrogen peroxide reductase (thioredoxin) (THIORDXi), EC 1.11.1.15, 1.11.1.16
   Hydrogen peroxide + Reduced thioredoxin → 2 H2O + Oxidized thioredoxin  (cytosol)
   Genes: Psychrobacter_glaciei_S31_bc26__testmultiplegenomes.RAST.CDS.1684

3. Hydrogen-Peroxide:Hydrogen-Peroxide Oxidoreductase Ec:1.11.1.6 (r0010)
   2 Hydrogen peroxide → 2 H2O + O2  (cytosol)
   Genes: Psychrobacter_glaciei_S31_bc26__testmultiplegenomes.RAST.CDS.1531 or Psychrobacter_glaciei_S31_bc26__testmultiplegenomes.RAST.CDS.1987

Genes: Psychrobacter_glaciei_S31_bc26__testmultiplegenomes.RAST.CDS.515, Psychrobacter_glaciei_S31_bc26__testmultiplegenomes.RAST.CDS.148, Psychrobacter_glaciei_S31_bc26__testmultiplegenomes.RAST.CDS.1684, Psychrobacter_glaciei_S31_bc26__testmultiplegenomes.RAST.CDS.1531, Psychrobacter_glaciei_S31_bc26__testmultiplegenomes.RAST.CDS.1987